AMP biosynthesis via salvage pathway in Sphingobium boeckii

Class: Purine metabolism. Proteins placed by automatic annotation (unreviewed entries).

Sub-pathway: AMP from ADP
Step 1 of 1: adenylate kinase (EC 2.7.4.3). Genes: adk (FHS49_003686, A0A7W9AL11)
  AMP + ATP = 2 ADP [RHEA:12973]
